Lysine biosynthesis in Natronosporangium hydrolyticum DSM 106523

Genome GCF_016925615.1 (Actinomycetota); 11 of 12 orthologous groups present.

- MetL1, Aspartate kinase (COG0527; EC 2.7.2.4): JQS43_RS01010 (WP_239677167.1, 427 aa)
  L-aspartate + ATP = 4-phospho-L-aspartate + ADP
- Asd, Aspartate-semialdehyde dehydrogenase (COG0136; EC 1.2.1.11): JQS43_RS01015 (WP_239677168.1, 354 aa)
  L-aspartate 4-semialdehyde + phosphate + NADP(+) = 4-phospho-L-aspartate + NADPH + H(+)
- DapA, 4-hydroxy-tetrahydrodipicolinate synthase (COG0329; EC 4.3.3.7): JQS43_RS00400 (WP_239677053.1, 293 aa), JQS43_RS17935 (WP_239675551.1, 303 aa), JQS43_RS20905 (WP_239676078.1, 295 aa)
  L-aspartate 4-semialdehyde + pyruvate = (2S,4S)-4-hydroxy-2,3,4,5-tetrahydrodipicolinate + H2O + H(+)
- DapB, 4-hydroxy-tetrahydrodipicolinate reductase (COG0289; EC 1.17.1.8): JQS43_RS17970 (WP_275580918.1, 262 aa)
  (1) (S)-2,3,4,5-tetrahydrodipicolinate + NAD(+) + H2O = (2S,4S)-4-hydroxy-2,3,4,5-tetrahydrodipicolinate + NADH + H(+). (2) (S)-2,3,4,5-tetrahydrodipicolinate + NADP(+) + H2O = (2S,4S)-4-hydroxy-2,3,4,5-tetrahydrodipicolinate + NADPH + H(+)
- DapD, Tetrahydrodipicolinate N-succinyltransferase (COG2171; EC 2.3.1.117): JQS43_RS04685 (WP_239677825.1, 319 aa)
  (S)-2,3,4,5-tetrahydrodipicolinate + succinyl-CoA + H2O = (S)-2-succinylamino-6-oxoheptanedioate + CoA
- AbgB, N-acetyldiaminopimelate deacetylase (COG1473; EC 3.5.1.47): JQS43_RS03835 (WP_239677674.1, 424 aa), JQS43_RS10855 (WP_239678950.1, 404 aa), JQS43_RS22830 (WP_239676419.1, 401 aa)
  N-acetyl-(2S,6S)-2,6-diaminopimelate + H2O = (2S,6S)-2,6-diaminopimelate + acetate
- DapF, Diaminopimelate epimerase (COG0253; EC 5.1.1.7): JQS43_RS17685 (WP_239679476.1, 285 aa)
  (2S,6S)-2,6-diaminopimelate = meso-2,6-diaminopimelate
- LysA, Diaminopimelate decarboxylase (COG0019; EC 4.1.1.20): JQS43_RS05765 (WP_239678027.1, 461 aa), JQS43_RS06760 (WP_239678210.1, 407 aa)
  meso-2,6-diaminopimelate + H(+) = L-lysine + CO2
- ARO8, 2-aminoadipate aminotransferase (COG1167; EC 2.6.1.39): JQS43_RS17830 (WP_239675532.1, 448 aa), JQS43_RS25680 (WP_239676931.1, 362 aa), JQS43_RS25925 (WP_239676977.1, 447 aa)
  L-2-aminoadipate + 2-oxoglutarate = 2-oxoadipate + L-glutamate
- LysX, LysW-2-aminoadipate ligase (COG0189; EC 6.3.2.43): JQS43_RS02420 (WP_239677419.1, 434 aa), JQS43_RS02425 (WP_239677420.1, 291 aa), JQS43_RS02490 (WP_239677433.1, 390 aa), JQS43_RS14775 (WP_239674967.1, 320 aa), JQS43_RS24615 (WP_239676739.1, 318 aa)
  [amino-group carrier protein]-C-terminal-L-glutamate + L-2-aminoadipate + ATP = [amino-group carrier protein]-C-terminal-N-(1,4-dicarboxybutan-1-yl)-L-glutamine + ADP + phosphate + H(+)
- Lys2b, 2-aminoadipate reductase (COG3320; EC 1.2.1.31): JQS43_RS08520 (WP_239678516.1, 3028 aa), JQS43_RS21080 (WP_239676112.1, 2548 aa), JQS43_RS25715 (WP_239676937.1, 753 aa)
  (1) (S)-2-amino-6-oxohexanoate + NADP(+) + H2O = L-2-aminoadipate + NADPH + 2 H(+). (2) (S)-2-amino-6-oxohexanoate + NAD(+) + H2O = L-2-aminoadipate + NADH + 2 H(+)
Not found in this genome: Saccharopine reductase (COG1748)
